One subsystem of 16bestgem Ectocarpus crouaniorum 2c MALE, a genome-scale metabolic model of Ectocarpus crouaniorum: 25 reactions and 29 genes.

- an acetoacetyl-[acp] + NADPH + H+ => a (3R)-3-hydroxybutanoyl-[acp] + NADP+ in the cytosol. acetoacetyl-[acyl-carrier protein] reductase, encoded by (E_crouaniorum_2c_M_contig18_4078_1) or (E_crouaniorum_2c_M_contig18_4385_1) or (E_crouaniorum_2c_M_contig67_16073_1) or (E_crouaniorum_2c_M_contig27_8192_1) or (E_crouaniorum_2c_M_contig27_8038_1) or (E_crouaniorum_2c_M_contig11_1458_1) or (E_crouaniorum_2c_M_contig7_16424_1) or (E_crouaniorum_2c_M_contig18_4078_1 and E_crouaniorum_2c_M_contig18_4385_1) or (E_crouaniorum_2c_M_contig25_7646_1).
- a (3R)-3-hydroxybutanoyl-[acp] => H2O + a (2E)-but-2-enoyl-[acp] in the cytosol. (3R)-3-hydroxybutanoyl-[acyl-carrier-protein] hydratase, encoded by E_crouaniorum_2c_M_contig34_10417_1.
- a (2E)-but-2-enoyl-[acp] + NADPH + H+ => a butanoyl-[acp] + NADP+ in the cytosol. crotonyl-[acyl-carrier protein] reductase (NADP), encoded by (E_crouaniorum_2c_M_contig2_5270_1) or (E_crouaniorum_2c_M_contig44_12839_1).
- a butanoyl-[acp] + malonyl-CoA + H+ => CO2 + CoA + a 3-oxohexanoyl-[acp] in the cytosol. 3-oxoacyl-[acyl-carrier-protein] synthase, encoded by (E_crouaniorum_2c_M_contig1_796_1) or (E_crouaniorum_2c_M_contig11_1598_1) or (E_crouaniorum_2c_M_contig1_71_1) or (E_crouaniorum_2c_M_contig30_9569_1) or (E_crouaniorum_2c_M_contig2_5233_1) or (E_crouaniorum_2c_M_contig2_5233_1 and E_crouaniorum_2c_M_contig1_70_1 and E_crouaniorum_2c_M_contig2_5360_1) or (E_crouaniorum_2c_M_contig1_797_1 and E_crouaniorum_2c_M_contig1_302_1 and E_crouaniorum_2c_M_contig13_2556_1 and E_crouaniorum_2c_M_contig13_2557_1 and E_crouaniorum_2c_M_contig13_2559_1 and E_crouaniorum_2c_M_contig12_2209_1 and E_crouaniorum_2c_M_contig43_12795_1 and E_crouaniorum_2c_M_contig13_2558_1).
- a 3-oxohexanoyl-[acp] + NADPH + H+ => a (3R)-3-hydroxyhexanoyl-[acp] + NADP+ in the cytosol. 3-hydroxyhexanoyl-[acyl-carrier protein] reductase, encoded by (E_crouaniorum_2c_M_contig67_16073_1) or (E_crouaniorum_2c_M_contig18_4078_1) or (E_crouaniorum_2c_M_contig18_4385_1) or (E_crouaniorum_2c_M_contig27_8192_1) or (E_crouaniorum_2c_M_contig27_8038_1) or (E_crouaniorum_2c_M_contig18_4078_1 and E_crouaniorum_2c_M_contig18_4385_1) or (E_crouaniorum_2c_M_contig25_7646_1) or (E_crouaniorum_2c_M_contig7_16424_1) or (E_crouaniorum_2c_M_contig11_1458_1).
- a (3R)-3-hydroxyhexanoyl-[acp] => a (2E)-hex-2-enoyl-[acp] + H2O in the cytosol. (3R)-3-Hydroxybutanoyl-[acyl-carrier-protein] hydro-lyase, encoded by E_crouaniorum_2c_M_contig34_10417_1.
- a (2E)-hex-2-enoyl-[acp] + NADPH + H+ => a hexanoyl-[acp] + NADP+ in the cytosol. trans hex-2-enoyl-[acp] reductase, encoded by (E_crouaniorum_2c_M_contig2_5270_1) or (E_crouaniorum_2c_M_contig44_12839_1).
- a hexanoyl-[acp] + malonyl-CoA + H+ => a 3-oxooctanoyl-[acp] + CO2 + CoA in the cytosol. 3-oxoacyl-[acyl-carrier-protein] synthase, encoded by (E_crouaniorum_2c_M_contig1_796_1) or (E_crouaniorum_2c_M_contig11_1598_1) or (E_crouaniorum_2c_M_contig1_71_1) or (E_crouaniorum_2c_M_contig30_9569_1) or (E_crouaniorum_2c_M_contig2_5233_1) or (E_crouaniorum_2c_M_contig2_5233_1 and E_crouaniorum_2c_M_contig1_70_1 and E_crouaniorum_2c_M_contig2_5360_1) or (E_crouaniorum_2c_M_contig1_797_1 and E_crouaniorum_2c_M_contig1_302_1 and E_crouaniorum_2c_M_contig13_2556_1 and E_crouaniorum_2c_M_contig13_2557_1 and E_crouaniorum_2c_M_contig13_2559_1 and E_crouaniorum_2c_M_contig12_2209_1 and E_crouaniorum_2c_M_contig43_12795_1 and E_crouaniorum_2c_M_contig13_2558_1).
- a 3-oxooctanoyl-[acp] + NADPH + H+ => a (3R)-3-hydroxyoctanoyl-[acp] + NADP+ in the cytosol. 3-oxo-octanoyl-[acyl-carrier protein] reductase, encoded by (E_crouaniorum_2c_M_contig67_16073_1) or (E_crouaniorum_2c_M_contig27_8192_1) or (E_crouaniorum_2c_M_contig18_4078_1) or (E_crouaniorum_2c_M_contig27_8038_1) or (E_crouaniorum_2c_M_contig18_4385_1) or (E_crouaniorum_2c_M_contig7_16424_1) or (E_crouaniorum_2c_M_contig18_4078_1 and E_crouaniorum_2c_M_contig18_4385_1) or (E_crouaniorum_2c_M_contig25_7646_1) or (E_crouaniorum_2c_M_contig11_1458_1).
- a (3R)-3-hydroxyoctanoyl-[acp] => a (2E)-oct-2-enoyl-[acp] + H2O in the cytosol. (3R)-3-hydroxyoctanoyl-[acyl-carrier protein] hydro-lyase (oct-2-enoyl-[acyl-carrier protein]-forming), encoded by E_crouaniorum_2c_M_contig34_10417_1.
- a (2E)-oct-2-enoyl-[acp] + NADPH + H+ => an octanoyl-[acp] + NADP+ in the cytosol. trans oct-2-enoyl-[acyl-carrier protein] reductase, encoded by (E_crouaniorum_2c_M_contig2_5270_1) or (E_crouaniorum_2c_M_contig44_12839_1).
- H+ + an octanoyl-[acp] + malonyl-CoA => a 3-oxodecanoyl-[acp] + CO2 + CoA in the cytosol. 3-oxoacyl-[acyl-carrier-protein] synthase, encoded by (E_crouaniorum_2c_M_contig1_796_1) or (E_crouaniorum_2c_M_contig11_1598_1) or (E_crouaniorum_2c_M_contig1_71_1) or (E_crouaniorum_2c_M_contig30_9569_1) or (E_crouaniorum_2c_M_contig2_5233_1) or (E_crouaniorum_2c_M_contig2_5233_1 and E_crouaniorum_2c_M_contig1_70_1 and E_crouaniorum_2c_M_contig2_5360_1) or (E_crouaniorum_2c_M_contig1_797_1 and E_crouaniorum_2c_M_contig1_302_1 and E_crouaniorum_2c_M_contig13_2556_1 and E_crouaniorum_2c_M_contig13_2557_1 and E_crouaniorum_2c_M_contig13_2559_1 and E_crouaniorum_2c_M_contig12_2209_1 and E_crouaniorum_2c_M_contig43_12795_1 and E_crouaniorum_2c_M_contig13_2558_1).
- a 3-oxodecanoyl-[acp] + NADPH + H+ => a (3R)-3-hydroxydecanoyl-[acp] + NADP+ in the cytosol. 3-oxo-decanoyl-[acyl-carrier protein] reductase, encoded by (E_crouaniorum_2c_M_contig18_4078_1) or (E_crouaniorum_2c_M_contig27_8192_1) or (E_crouaniorum_2c_M_contig18_4385_1) or (E_crouaniorum_2c_M_contig27_8038_1) or (E_crouaniorum_2c_M_contig67_16073_1) or (E_crouaniorum_2c_M_contig18_4078_1 and E_crouaniorum_2c_M_contig18_4385_1) or (E_crouaniorum_2c_M_contig25_7646_1) or (E_crouaniorum_2c_M_contig7_16424_1) or (E_crouaniorum_2c_M_contig11_1458_1).
- a (3R)-3-hydroxydecanoyl-[acp] => a (2E)-dec-2-enoyl-[acp] + H2O in the cytosol. (3R)-3-hydroxydecanoyl-[acyl-carrier protein] hydro-lyase, encoded by E_crouaniorum_2c_M_contig34_10417_1.
- a (2E)-dec-2-enoyl-[acp] + NADPH + H+ => a decanoyl-[acp] + NADP+ in the cytosol. trans-Δ2-decenoyl-[acp]reductase, encoded by (E_crouaniorum_2c_M_contig2_5270_1) or (E_crouaniorum_2c_M_contig44_12839_1).
- a decanoyl-[acp] + malonyl-CoA + H+ => a 3-oxododecanoyl-[acp] + CO2 + CoA in the cytosol. 3-oxoacyl-[acyl-carrier-protein] synthase, encoded by (E_crouaniorum_2c_M_contig1_796_1) or (E_crouaniorum_2c_M_contig11_1598_1) or (E_crouaniorum_2c_M_contig1_71_1) or (E_crouaniorum_2c_M_contig30_9569_1) or (E_crouaniorum_2c_M_contig2_5233_1) or (E_crouaniorum_2c_M_contig2_5233_1 and E_crouaniorum_2c_M_contig1_70_1 and E_crouaniorum_2c_M_contig2_5360_1) or (E_crouaniorum_2c_M_contig1_797_1 and E_crouaniorum_2c_M_contig1_302_1 and E_crouaniorum_2c_M_contig13_2556_1 and E_crouaniorum_2c_M_contig13_2557_1 and E_crouaniorum_2c_M_contig13_2559_1 and E_crouaniorum_2c_M_contig12_2209_1 and E_crouaniorum_2c_M_contig43_12795_1 and E_crouaniorum_2c_M_contig13_2558_1).
- a 3-oxododecanoyl-[acp] + NADPH + H+ => a (3R)-3-hydroxydodecanoyl-[acp] + NADP+ in the cytosol. 3-oxo-dodecanoyl-[acyl-carrier protein] reductase, encoded by (E_crouaniorum_2c_M_contig67_16073_1) or (E_crouaniorum_2c_M_contig27_8192_1) or (E_crouaniorum_2c_M_contig18_4078_1) or (E_crouaniorum_2c_M_contig27_8038_1) or (E_crouaniorum_2c_M_contig18_4385_1) or (E_crouaniorum_2c_M_contig7_16424_1) or (E_crouaniorum_2c_M_contig18_4078_1 and E_crouaniorum_2c_M_contig18_4385_1) or (E_crouaniorum_2c_M_contig25_7646_1) or (E_crouaniorum_2c_M_contig11_1458_1).
- a (3R)-3-hydroxydodecanoyl-[acp] => a (2E)-dodec-2-enoyl-[acp] + H2O in the cytosol. (3R)-3-Hydroxybutanoyl-[acyl-carrier-protein] hydro-lyase, encoded by E_crouaniorum_2c_M_contig34_10417_1.
- a (2E)-dodec-2-enoyl-[acp] + NADPH + H+ => a dodecanoyl-[acp] + NADP+ in the cytosol. trans dodec-2-enoyl-[acyl-carrier protein] reductase, encoded by (E_crouaniorum_2c_M_contig2_5270_1) or (E_crouaniorum_2c_M_contig44_12839_1).
- a dodecanoyl-[acp] + H2O => a soluble [acyl-carrier protein] + laurate + H+ in the cytosol. Dodecanoyl-[acyl-carrier-protein] hydrolase, encoded by (E_crouaniorum_2c_M_contig23_6996_1) or (E_crouaniorum_2c_M_contig31_9775_1) or (E_crouaniorum_2c_M_contig25_7521_1) or (E_crouaniorum_2c_M_contig23_6996_1 and E_crouaniorum_2c_M_contig25_7521_1).
- a dodecanoyl-[acp] + malonyl-CoA + H+ => a 3-oxotetradecanoyl-[acp] + CO2 + CoA in the cytosol. 3-oxoacyl-[acyl-carrier-protein] synthase, encoded by (E_crouaniorum_2c_M_contig1_71_1) or (E_crouaniorum_2c_M_contig2_5233_1) or (E_crouaniorum_2c_M_contig2_5233_1 and E_crouaniorum_2c_M_contig1_70_1 and E_crouaniorum_2c_M_contig2_5360_1) or (E_crouaniorum_2c_M_contig1_797_1 and E_crouaniorum_2c_M_contig1_302_1 and E_crouaniorum_2c_M_contig13_2556_1 and E_crouaniorum_2c_M_contig13_2557_1 and E_crouaniorum_2c_M_contig13_2559_1 and E_crouaniorum_2c_M_contig12_2209_1 and E_crouaniorum_2c_M_contig43_12795_1 and E_crouaniorum_2c_M_contig13_2558_1) or (E_crouaniorum_2c_M_contig1_796_1) or (E_crouaniorum_2c_M_contig11_1598_1) or (E_crouaniorum_2c_M_contig30_9569_1).
- a 3-oxotetradecanoyl-[acp] + NADPH + H+ => a (3R)-3-hydroxytetradecanoyl-[acp] + NADP+ in the cytosol. 3-oxo-meristoyl-[acyl-carrier protein] reductase, encoded by (E_crouaniorum_2c_M_contig67_16073_1) or (E_crouaniorum_2c_M_contig27_8038_1) or (E_crouaniorum_2c_M_contig18_4385_1) or (E_crouaniorum_2c_M_contig18_4078_1) or (E_crouaniorum_2c_M_contig27_8192_1) or (E_crouaniorum_2c_M_contig18_4078_1 and E_crouaniorum_2c_M_contig18_4385_1) or (E_crouaniorum_2c_M_contig25_7646_1) or (E_crouaniorum_2c_M_contig7_16424_1) or (E_crouaniorum_2c_M_contig11_1458_1).
- a (3R)-3-hydroxytetradecanoyl-[acp] => a (2E)-tetradec-2-enoyl-[acp] + H2O in the cytosol. (3R)-3-Hydroxypalmitoyl-[acyl-carrier-protein] hydro-lyase, encoded by E_crouaniorum_2c_M_contig34_10417_1.
- a (2E)-tetradec-2-enoyl-[acp] + NADPH + H+ => a myristoyl-[acp] + NADP+ in the cytosol. trans tetradec-2-enoyl-[acyl-carrier-protein] reductase, encoded by (E_crouaniorum_2c_M_contig2_5270_1) or (E_crouaniorum_2c_M_contig44_12839_1).
- a myristoyl-[acp] + H2O => a soluble [acyl-carrier protein] + tetradecanoate + H+ in the cytosol. myristoyl-ACP hydrolase activity, encoded by (E_crouaniorum_2c_M_contig31_9775_1) or (E_crouaniorum_2c_M_contig23_6996_1) or (E_crouaniorum_2c_M_contig25_7521_1) or (E_crouaniorum_2c_M_contig23_6996_1 and E_crouaniorum_2c_M_contig25_7521_1).

Subsystem: tetradecanoate biosynthesis (mitochondria)